A KEGG organism pathway
Organism: Tolypothrix sp. PCC 7910 (Prokaryotes > Bacteria > Cyanobacteriota > Tolypothrix)
Derived from the reference map by orthology, which does not show that the pathway is active here.

[Reaction sequence 1 (genes listed for only part of it)]
1. Glycine => L-Serine. 5,10-Methylenetetrahydrofolate + Glycine + H2O <=> Tetrahydrofolate + L-Serine (R00945, EC 2.1.2.1). Catalysed by glycine hydroxymethyltransferase: HCG51_22750.
2. L-Serine => Hydroxypyruvate. L-Serine + Glyoxylate <=> Hydroxypyruvate + Glycine (R00588, EC 2.6.1.45). Catalysed by alanine-glyoxylate transaminase / serine-glyoxylate transaminase / serine-pyruvate transaminase: HCG51_27560.
3. Hydroxypyruvate => D-Glycerate. Reaction R01388. No gene is listed for this step.
4. D-Glycerate => 2-Phospho-D-glycerate. Reaction R08572. No gene is listed for this step.
5. 2-Phospho-D-glycerate <=> Phosphoenolpyruvate. 2-Phospho-D-glycerate <=> Phosphoenolpyruvate + H2O (R00658, EC 4.2.1.11). Catalysed by enolase 1/2/3: eno (HCG51_23920).
6. Phosphoenolpyruvate => Oxaloacetate. Orthophosphate + Oxaloacetate <=> H2O + Phosphoenolpyruvate + CO2 (R00345, EC 4.1.1.31). Catalysed by phosphoenolpyruvate carboxylase: ppc (HCG51_10120).
7. Oxaloacetate => (S)-Malate. (S)-Malate + NAD+ <=> Oxaloacetate + NADH + H+ (R00342, EC 1.1.1.37). Catalysed by malate dehydrogenase: mdh (HCG51_18290).
8. (S)-Malate => L-Malyl-CoA. Reaction R01256. No gene is listed for this step.
9. L-Malyl-CoA => Glyoxylate. Reaction R00473. No gene is listed for this step.
10. Glyoxylate => Glycine. Reaction R00588 (HCG51_27560), as in step 2 of reaction sequence 1.

[Reaction sequence 2 (genes listed for only part of it)]
1. 3-Phospho-D-glycerate => 3-Phosphonooxypyruvate. 3-Phospho-D-glycerate + NAD+ <=> 3-Phosphonooxypyruvate + NADH + H+ (R01513, EC 1.1.1.95). Catalysed by D-3-phosphoglycerate dehydrogenase / 2-oxoglutarate reductase: HCG51_02615.
2. 3-Phosphonooxypyruvate => O-Phospho-L-serine. O-Phospho-L-serine + 2-Oxoglutarate <=> 3-Phosphonooxypyruvate + L-Glutamate (R04173, EC 2.6.1.52). Catalysed by phosphoserine aminotransferase: HCG51_19040.
3. O-Phospho-L-serine => L-Serine. Reaction R00582. No gene is listed for this step.

[Reaction sequence 3 (genes listed for only part of it)]
1. Formaldehyde => Glycerone. Reaction R01440. No gene is listed for this step.
2. Glycerone => Glycerone phosphate. Reaction R01011. No gene is listed for this step.
3. Glycerone phosphate <=> D-Fructose 1,6-bisphosphate. D-Fructose 1,6-bisphosphate <=> Glycerone phosphate + D-Glyceraldehyde 3-phosphate (R01068, EC 4.1.2.13). Catalysed by fructose-bisphosphate aldolase, class II: fba (HCG51_07210); fructose-bisphosphate aldolase, class I: HCG51_32630.
4. D-Fructose 1,6-bisphosphate => D-Fructose 6-phosphate. D-Fructose 1,6-bisphosphate + H2O <=> D-Fructose 6-phosphate + Orthophosphate (R00762, EC 3.1.3.11). Catalysed by fructose-1,6-bisphosphatase I: fbp (HCG51_18335); fructose-1,6-bisphosphatase II / sedoheptulose-1,7-bisphosphatase: glpX (HCG51_18385).

[Further reactions]
  Acetate <=> Acetyl phosphate. ATP + Acetate <=> ADP + Acetyl phosphate (R00315, EC 2.7.2.1). Catalysed by acetate kinase: HCG51_28145.
  Acetate <=> Acetyl-CoA. ATP + Acetate + CoA <=> AMP + Diphosphate + Acetyl-CoA (R00235, EC 6.2.1.1). Catalysed by acetyl-CoA synthetase: acs (HCG51_22510).
  5-Amino-6-(1-D-ribitylamino)uracil => 5-Amino-5-(4-hydroxybenzyl)-6-(D-ribitylimino)-5,6-dihydrouracil. 5-Amino-6-(1-D-ribitylamino)uracil + L-Tyrosine + S-Adenosyl-L-methionine <=> 5-Amino-5-(4-hydroxybenzyl)-6-(D-ribitylimino)-5,6-dihydrouracil + Iminoglycine + L-Methionine + 5'-Deoxyadenosine (R12161, EC 2.5.1.147). Catalysed by 5-amino-6-(D-ribitylamino)uracil---L-tyrosine 4-hydroxyphenyl transferase: cofH (HCG51_15175).
  (2R)-O-Phospho-3-sulfolactate => (2R)-3-Sulfolactate. (2R)-O-Phospho-3-sulfolactate + H2O <=> (2R)-3-Sulfolactate + Orthophosphate (R05789, EC 3.1.3.71). Catalysed by 2-phosphosulfolactate phosphatase: HCG51_02835, HCG51_31845.
  (2R)-3-Sulfolactate => 3-Sulfopyruvate. (2R)-3-Sulfolactate + NAD+ <=> 3-Sulfopyruvate + NADH + H+ (R07136, EC 1.1.1.37). Catalysed by malate dehydrogenase: mdh.
  D-Fructose 6-phosphate => D-Fructose 1,6-bisphosphate. ATP + D-Fructose 6-phosphate <=> ADP + D-Fructose 1,6-bisphosphate (R00756, EC 2.7.1.11). Catalysed by ATP-dependent phosphofructokinase / diphosphate-dependent phosphofructokinase: HCG51_26620, HCG51_27110.
  L-Serine => 5,10-Methylenetetrahydromethanopterin. L-Serine + 5,6,7,8-Tetrahydromethanopterin <=> 5,10-Methylenetetrahydromethanopterin + Glycine + H2O (R09099, EC 2.1.2.1). Catalysed by glycine hydroxymethyltransferase: HCG51_22750.
  2-Phospho-D-glycerate <=> 3-Phospho-D-glycerate (R01518, EC 5.4.2.12). Catalysed by 2,3-bisphosphoglycerate-independent phosphoglycerate mutase: HCG51_30595.
  Pyruvate => Phosphoenolpyruvate. ATP + Pyruvate + H2O <=> AMP + Phosphoenolpyruvate + Orthophosphate (R00199, EC 2.7.9.2). Catalysed by pyruvate, water dikinase: HCG51_19660, ppsA (HCG51_20515), HCG51_22440, ppsA (HCG51_30365).
  S-(Hydroxymethyl)glutathione => S-Formylglutathione. S-(Hydroxymethyl)glutathione + NAD+ <=> S-Formylglutathione + NADH + H+ (R06983, EC 1.1.1.284). Catalysed by S-(hydroxymethyl)glutathione dehydrogenase / alcohol dehydrogenase: HCG51_17965.
  S-Formylglutathione => Formate. S-Formylglutathione + H2O <=> Formate + Glutathione (R00527, EC 3.1.2.12). Catalysed by S-formylglutathione hydrolase: fghA (HCG51_14225).

This pathway is Methane metabolism - Tolypothrix sp. PCC 7910.
KEGG pathway toq00680
Class: Metabolism > Energy metabolism
